Organism: Eragrostis curvula
Source: MapMan bin assignment (PLAZA 5.0)

Genes assigned to this bin (2):
- EJB05_05480
- EJB05_23991

MapMan bin: Protein homeostasis > ubiquitin-proteasome system > 26S proteasome > 19S regulatory particle > ATPase components > regulatory component RPT3
Identifier: 19.2.5.2.1.3
Parent bin: Protein homeostasis > ubiquitin-proteasome system > 26S proteasome > 19S regulatory particle > ATPase components
